# Proteasome - Methanofollis aquaemaris
KEGG pathway maqe03050
Organism: Methanofollis aquaemaris (Prokaryotes > Archaea > Methanobacteriota > Methanofollis)
Genes are placed on KEGG's reference pathway by orthology. The organism may not use every step.
Class: Genetic Information Processing > Folding, sorting and degradation

Genes
* RJ40_12535: AAA family ATPase [K03420]
* RJ40_12545: AAA family ATPase [K03420]
* psmA (RJ40_10170): archaeal proteasome endopeptidase complex subunit alpha [K03432; EC 3.4.25.1]
* psmB (RJ40_02900): archaeal proteasome endopeptidase complex subunit beta [K03433; EC 3.4.25.1]
